Organism: Shewanella livingstonensis. Proteins placed by automatic annotation (unreviewed entries).

Sub-pathway: acetyl-CoA from acetate
Step 1 of 2: acetate kinase (EC 2.7.2.1). Genes: ackA (EGC82_08705, A0A3G8LVW9)
  acetate + ATP = acetyl phosphate + ADP [RHEA:11352]
Step 2 of 2: phosphate acetyltransferase (EC 2.3.1.8). Genes: EGC82_08700 (A0A3G8LTE5)
  acetyl-CoA + phosphate = acetyl phosphate + CoA [RHEA:19521]

Pathway: acetyl-CoA biosynthesis (metabolic intermediate biosynthesis) in Shewanella livingstonensis.
